(R)-noradrenaline biosynthesis in Bos mutus

Class: Catecholamine biosynthesis. Proteins placed by automatic annotation (unreviewed entries).

Sub-pathway: (R)-noradrenaline from dopamine
Step 1 of 1: dopamine beta-monooxygenase (EC 1.14.17.1). Genes: E5288_WYG008288 (A0A6B0S1H2)
  dopamine + 2 L-ascorbate + O2 = (R)-noradrenaline + 2 monodehydro-L-ascorbate radical + H2O [RHEA:19117]
